# Solute transport > channels > MIP family > small basic intrinsic protein (SIP)

Organism: Utricularia gibba
Source: MapMan bin assignment (PLAZA 5.0)

Genes assigned to this bin (1):
- unitig_0.g2408

Identifier: 24.3.1.4
Parent bin: Solute transport > channels > MIP family
